EMBL GEMs Nocardia mexicana NBRC 108244: Lysine metabolism
Organism: Nocardia mexicana NBRC 108244
6 reactions and 5 genes.
The model file names no subsystems; reactions are grouped by the subsystem or pathway that their identifiers have in BiGG, VMH, KEGG or MetaCyc, so a group may be only a fragment of its pathway.

- L-Lysine + O2 => CO2 + H+ + H2O + 5-Aminopentanamide in the cytosol. Lysine oxygenase (EC 1.13.12.2), encoded by WP_084519987.1.
- H2O + 5-Aminopentanamide => 5-Aminopentanoate + Ammonia in the cytosol. APENTAMAH (EC 3.5.1.30), no gene assigned.
- 2-Oxoglutarate + 5-Aminopentanoate <=> L-Glutamate + 5-Oxopentanoate in the cytosol. 5-aminopentanoate:2-oxoglutarate aminotransferase (EC 2.6.1.48), encoded by WP_068031043.1.
- H2O + NAD+ + 5-Oxopentanoate => 2 H+ + NADH + Glutarate in the cytosol. Glutarate-semialdehyde:NAD+ oxidoreductase (EC 1.2.1.20), encoded by WP_019044597.1 or WP_084520377.1.
- ATP + CoA + Glutarate => ADP + Phosphate + Glutaryl-CoA in the cytosol. Glutaryl-CoA synthetase (EC 6.2.1.6), no gene assigned.
- FAD + H+ + Glutaryl-CoA => Crotonoyl-CoA + CO2 + FADH2 in the cytosol. Glutaryl-CoA dehydrogenase (citosol) (EC 1.3.99.7), encoded by WP_068031759.1.

Genes: WP_068031043.1, WP_068031759.1, WP_084519987.1, WP_019044597.1, WP_084520377.1